Organism: Homo sapiens

Components:
SEMA7A (Semaphorin-7A, UniProt O75326)
NKAIN1 (Sodium/potassium-transporting ATPase subunit beta-1-interacting protein 1, UniProt Q4KMZ8)
LPAR3 (Lysophosphatidic acid receptor 3, UniProt Q9UBY5)

hu.MAP: huMAP3_02662.1
Evidence: machine learning method evidence used in automatic assertion (ECO:0008004)

Complex: Predicted complex LPAR3-NKAIN1-SEMA7A
Complex Portal accession: CPX-24275